# Protein biosynthesis > organelle machinery > mitochondrial ribosome > large ribosomal subunit proteome > component mtRPL21

Organism: Hordeum vulgare
Source: MapMan bin assignment (PLAZA 5.0)

Genes assigned to this bin (1):
- Horvu_MOREX_1H01G553700

Identifier: 17.7.1.1.20
Parent bin: Protein biosynthesis > organelle machinery > mitochondrial ribosome > large ribosomal subunit proteome
